DTTP biosynthesis in Christiangramia flava JLT2011

Class: Pyrimidine metabolism. Proteins placed by automatic annotation (unreviewed entries).

Member: thymidylate synthase (EC 2.1.1.45). Genes: thyA (GRFL_2073, A0A1L7I5A8)
  dUMP + (6R)-5,10-methylene-5,6,7,8-tetrahydrofolate = 7,8-dihydrofolate + dTMP [RHEA:12104]
